Organism: Planococcus plakortidis. Proteins placed by automatic annotation (unreviewed entries).

Sub-pathway: S-adenosyl-L-methionine from L-methionine
Step 1 of 1: methionine adenosyltransferase (EC 2.5.1.6). Genes: metK (BBI15_01895, A0A1C7ED75)
  L-methionine + ATP + H2O = S-adenosyl-L-methionine + phosphate + diphosphate [RHEA:21080]

Pathway: S-adenosyl-L-methionine biosynthesis (amino-acid biosynthesis) in Planococcus plakortidis.
